1-deoxy-D-xylulose 5-phosphate biosynthesis in Andreprevotia lacus DSM 23236

Class: Metabolic intermediate biosynthesis. Proteins placed by automatic annotation (unreviewed entries).

Sub-pathway: 1-deoxy-D-xylulose 5-phosphate from D-glyceraldehyde 3-phosphate and pyruvate
Step 1 of 1: 1-deoxy-D-xylulose-5-phosphate synthase (EC 2.2.1.7). Genes: dxs (SAMN02745857_02349, A0A1W1XPL3)
  D-glyceraldehyde 3-phosphate + pyruvate + H(+) = 1-deoxy-D-xylulose 5-phosphate + CO2 [RHEA:12605]
